Pathway: Amino sugar and nucleotide sugar metabolism - Rhodamnia argentea (silver malletwood)
KEGG pathway rarg00520
Organism: Rhodamnia argentea (silver malletwood) (Eukaryotes > Plants > Eudicots > Myrtle family)
Genes are placed on KEGG's reference pathway by orthology. The organism may not use every step.
Class: Metabolism > Glycan biosynthesis and metabolism

UDP-GlcNAc biosynthesis, eukaryotes, Fru-6P => UDP-GlcNAc (module M00892, complete in this genome):
1. D-Fructose 6-phosphate => D-Glucosamine 6-phosphate. L-Glutamine + D-Fructose 6-phosphate <=> L-Glutamate + D-Glucosamine 6-phosphate (R00768, EC 2.6.1.16). Catalysed by glutamine---fructose-6-phosphate transaminase (isomerizing): 115740251.
2. D-Glucosamine 6-phosphate => N-Acetyl-D-glucosamine 6-phosphate. Acetyl-CoA + D-Glucosamine 6-phosphate <=> CoA + N-Acetyl-D-glucosamine 6-phosphate (R02058, EC 2.3.1.4). Catalysed by glucosamine-phosphate N-acetyltransferase: 115741852, 125313998, 125314010, 125314371, 125314372, 125314373, 125314375, 125314376, 125314377, 125314378.
3. N-Acetyl-D-glucosamine 6-phosphate <=> N-Acetyl-alpha-D-glucosamine 1-phosphate (R08193, EC 5.4.2.3). Catalysed by phosphoacetylglucosamine mutase: 115736871.
4. N-Acetyl-alpha-D-glucosamine 1-phosphate => UDP-N-acetyl-alpha-D-glucosamine. UTP + N-Acetyl-alpha-D-glucosamine 1-phosphate <=> Diphosphate + UDP-N-acetyl-alpha-D-glucosamine (R00416, EC 2.7.7.23). Catalysed by UDP-N-acetylglucosamine/UDP-N-acetylgalactosamine diphosphorylase: 115754972.

UDP-Glc biosynthesis, Glc => UDP-Glc (module M00549, complete in this genome):
1. alpha-D-Glucose => alpha-D-Glucose 6-phosphate. ATP + alpha-D-Glucose <=> ADP + alpha-D-Glucose 6-phosphate (R01786, EC 2.7.1.1). Catalysed by hexokinase: 115734177, 115735377, 115738780, 115740589, 115749111.
2. alpha-D-Glucose 6-phosphate <=> D-Glucose 1-phosphate. D-Glucose 1-phosphate <=> alpha-D-Glucose 6-phosphate (R00959, EC 5.4.2.2). Catalysed by phosphoglucomutase: 115739958, 115742883, 115755323.
3. D-Glucose 1-phosphate <=> UDP-glucose. UTP + D-Glucose 1-phosphate <=> Diphosphate + UDP-glucose (R00289, EC 2.7.7.64, 2.7.7.9). Catalysed by UTP--glucose-1-phosphate uridylyltransferase: 115734167, 115755555; UDP-sugar pyrophosphorylase: 115738167.

UDP-Xyl/L-Ara biosynthesis, UDP-Glc => UDP-Xyl => UDP-L-Ala (module M00997, complete in this genome):
1. UDP-glucose => UDP-glucuronate. UDP-glucose + H2O + 2 NAD+ <=> UDP-glucuronate + 2 NADH + 2 H+ (R00286, EC 1.1.1.22). Catalysed by UDPglucose 6-dehydrogenase: 115734926, 115749118, 115752877.
2. UDP-glucuronate => UDP-D-xylose. UDP-glucuronate <=> UDP-D-xylose + CO2 (R01384, EC 4.1.1.35). Catalysed by UDP-glucuronate decarboxylase: 115726632, 115726699, 115735127, 115745941, 115750206; UDP-apiose/xylose synthase: 115734446, 115735502.
3. UDP-D-xylose <=> UDP-L-arabinose. UDP-L-arabinose <=> UDP-D-xylose (R01473, EC 5.1.3.5). Catalysed by UDP-arabinose 4-epimerase: 115752502, 115756025.

GDP-Man biosynthesis, Man => GDP-Man (module M01015, complete in this genome):
1. D-Mannose => D-Mannose 6-phosphate. ATP + D-Mannose <=> ADP + D-Mannose 6-phosphate (R01326, EC 2.7.1.1). Catalysed by hexokinase: 115734177, 115735377, 115738780, 115740589, 115749111.
2. D-Mannose 6-phosphate <=> D-Mannose 1-phosphate (R01818, EC 5.4.2.8). Catalysed by phosphomannomutase: 115743089.
3. D-Mannose 1-phosphate <=> GDP-mannose. GTP + D-Mannose 1-phosphate <=> Diphosphate + GDP-mannose (R00885, EC 2.7.7.13). Catalysed by mannose-1-phosphate guanylyltransferase: 115730085, 115734750, 115738078, 115743723, 115757504, 125316138.

UDP-L-Ara biosynthesis, L-Ala => UDP-L-Ala (module M00998, complete in this genome):
1. L-Arabinose => beta-L-Arabinose 1-phosphate. ATP + L-Arabinose <=> ADP + beta-L-Arabinose 1-phosphate (R01754, EC 2.7.1.46). Catalysed by L-arabinokinase: 115756147.
2. beta-L-Arabinose 1-phosphate <=> UDP-L-arabinose. UTP + beta-L-Arabinose 1-phosphate <=> Diphosphate + UDP-L-arabinose (R03077, EC 2.7.7.64). Catalysed by UDP-sugar pyrophosphorylase: 115738167.

UDP-GlcA biosynthesis, myo-inositol => GlcA => UDP-GlcA (module M00994, complete in this genome):
1. myo-Inositol => D-Glucuronate. myo-Inositol + Oxygen <=> D-Glucuronate + H2O (R01184, EC 1.13.99.1). Catalysed by inositol oxygenase: 115737400, 115740651, 115752703.
2. D-Glucuronate => D-Glucuronate 1-phosphate. ATP + D-Glucuronate <=> ADP + D-Glucuronate 1-phosphate (R01476, EC 2.7.1.43). Catalysed by glucuronokinase: 115751059.
3. D-Glucuronate 1-phosphate <=> UDP-glucuronate. UTP + D-Glucuronate 1-phosphate <=> Diphosphate + UDP-glucuronate (R01381, EC 2.7.7.64). Catalysed by UDP-sugar pyrophosphorylase: 115738167.

GDP-L-Fuc biosynthesis, L-Fuc => GDP-L-Fuc (module M01001, complete in this genome):
1. L-Fucose => L-Fucose 1-phosphate. ATP + L-Fucose <=> ADP + L-Fucose 1-phosphate (R03161, EC 2.7.1.52). Catalysed by fucokinase / fucose-1-phosphate guanylyltransferase: 115750371.
2. L-Fucose 1-phosphate <=> GDP-L-fucose. GTP + L-Fucose 1-phosphate <=> Diphosphate + GDP-L-fucose (R01951, EC 2.7.7.30). Catalysed by fucokinase / fucose-1-phosphate guanylyltransferase: 115750371.

Further reactions:
- N-Acetyl-alpha-D-galactosamine 1-phosphate <=> UDP-N-acetyl-D-galactosamine. UTP + N-Acetyl-alpha-D-galactosamine 1-phosphate <=> Diphosphate + UDP-N-acetyl-D-galactosamine (R10183, EC 2.7.7.83). Catalysed by UDP-N-acetylglucosamine/UDP-N-acetylgalactosamine diphosphorylase: 115754972.
- N-Acetyl-D-glucosamine => N-Acetyl-D-glucosamine 6-phosphate. ATP + N-Acetyl-D-glucosamine <=> ADP + N-Acetyl-D-glucosamine 6-phosphate (R01201, EC 2.7.1.59). Catalysed by N-acetylglucosamine kinase: 115750553.
- D-Fructose 6-phosphate <=> D-Mannose 6-phosphate. D-Mannose 6-phosphate <=> D-Fructose 6-phosphate (R00772, EC 5.3.1.8). Catalysed by mannose-6-phosphate isomerase: 115736245.
- alpha-D-Galactose 1-phosphate <=> UDP-alpha-D-galactose. UDP-glucose + alpha-D-Galactose 1-phosphate <=> D-Glucose 1-phosphate + UDP-alpha-D-galactose (R00955, EC 2.7.7.12). Catalysed by UDPglucose--hexose-1-phosphate uridylyltransferase: 115730432.
- UDP-glucuronate <=> UDP-D-galacturonate (R01385, EC 5.1.3.6). Catalysed by UDP-glucuronate 4-epimerase: 115736197, 115744400, 115744581, 115746497, 115753267.
- UDP-glucose <=> UDP-alpha-D-galactose (R00291, EC 5.1.3.2). Catalysed by UDP-glucose 4-epimerase: 115736958, 115740763, 115747951.
- Chitin => N-Acetyl-D-glucosamine. Chitin + H2O <=> N-Acetyl-D-glucosamine + Chitin (R01206, EC 3.2.1.14). Catalysed by chitinase: 115727826, 115739183, 115739184, 115742500, 115742501, 115742502, 115743486, 115744495, 115744504, 115745305, 115745306, 115751014, 115752574, 115753496, 115755301, 125312468, 125312893; basic endochitinase B: 115735873, 115736387, 115744666.
- D-Glucosamine => D-Glucosamine 6-phosphate. ATP + D-Glucosamine <=> ADP + D-Glucosamine 6-phosphate (R01961, EC 2.7.1.1). Catalysed by hexokinase: 115734177, 115735377, 115738780, 115740589, 115749111.
- Chitin => Chitobiose. Chitin + H2O <=> Chitobiose + Chitin (R02334, EC 3.2.1.14). Catalysed by chitinase: 115727826, 115739183, 115739184, 115742500, 115742501, 115742502, 115743486, 115744495, 115744504, 115745305, 115745306, 115751014, 115752574, 115753496, 115755301, 125312468, 125312893; basic endochitinase B: 115735873, 115736387, 115744666.
- Chitobiose => N-Acetyl-D-glucosamine. Chitobiose + H2O <=> 2 N-Acetyl-D-glucosamine (R00022, EC 3.2.1.52). Catalysed by hexosaminidase: 115731003, 115731696, 115749567, 125315197.
- alpha-D-Glucose 6-phosphate <=> beta-D-Fructose 6-phosphate (R02740, EC 5.3.1.9). Catalysed by glucose-6-phosphate isomerase: 115739497, 115751624.
- alpha-D-Glucose 6-phosphate <=> D-Fructose 6-phosphate (R13199, EC 5.3.1.9). Catalysed by glucose-6-phosphate isomerase: 115739497, 115751624.
- D-Glucose 1-phosphate <=> ADP-glucose. ATP + D-Glucose 1-phosphate <=> Diphosphate + ADP-glucose (R00948, EC 2.7.7.27). Catalysed by glucose-1-phosphate adenylyltransferase: 115735678, 115738537, 115739275, 115744865, 115752468, 115756246.
- UDP-glucose => UDP-6-sulfoquinovose. UDP-glucose + Sulfite <=> UDP-6-sulfoquinovose + H2O (R05775, EC 3.13.1.1). Catalysed by UDP-sulfoquinovose synthase: 115741136.
- UDP-glucuronate => UDP-apiose. UDP-glucuronate <=> UDP-apiose + CO2 (R01386). Catalysed by UDP-apiose/xylose synthase: 115734446, 115735502.
- 1,4-beta-D-Xylan => D-Xylose. D-Xylose + 1,4-beta-D-Xylan <=> 1,4-beta-D-Xylan + H2O (R01433, EC 3.2.1.37). Catalysed by xylan 1,4-beta-xylosidase: 115755145.
- UDP-L-arabinose <=> UDP-L-arabinofuranose (R09009, EC 5.4.99.30). Catalysed by reversibly glycosylated polypeptide / UDP-arabinopyranose mutase: 115734632, 115748387, 115753406.
- Arabinan => L-Arabinose. Arabinan + H2O <=> Arabinan + L-Arabinose (R01762, EC 3.2.1.55). Catalysed by alpha-L-arabinofuranosidase: 115732017, 115737683.
- GDP-mannose <=> GDP-L-galactose (R00889, EC 5.1.3.18). Catalysed by GDP-D-mannose 3', 5'-epimerase: 115734403, 115743916.
- GDP-mannose <=> GDP-L-gulose (R07672, EC 5.1.3.18). Catalysed by GDP-D-mannose 3', 5'-epimerase: 115734403, 115743916.
- alpha-D-Galactose 1-phosphate <=> UDP-alpha-D-galactose. UTP + alpha-D-Galactose 1-phosphate <=> Diphosphate + UDP-alpha-D-galactose (R00502, EC 2.7.7.64). Catalysed by UDP-sugar pyrophosphorylase: 115738167.
- 1-Phospho-alpha-D-galacturonate => D-Galacturonate. ATP + D-Galacturonate <=> ADP + 1-Phospho-alpha-D-galacturonate (R01980, EC 2.7.1.44). Catalysed by galacturonokinase: 115754630.
- UDP-D-galacturonate => Pectin. n UDP-D-galacturonate <=> n UDP + Pectin (R05191, EC 2.4.1.43). Catalysed by alpha-1,4-galacturonosyltransferase: 115725927, 115734598, 115735617, 115742399, 115743141, 115750600, 115752295, 115753412, 115754351, 115755394, 125316562.
- D-Fructose => D-Fructose 6-phosphate. ATP + D-Fructose <=> ADP + D-Fructose 6-phosphate (R00760, EC 2.7.1.1, 2.7.1.4). Catalysed by hexokinase: 115734177, 115735377, 115738780, 115740589, 115749111; fructokinase: 115739088, 115742621, 115743412, 115745990.
- alpha-D-Xylose 1-phosphate <=> UDP-D-xylose. UTP + alpha-D-Xylose 1-phosphate <=> Diphosphate + UDP-D-xylose (R01471, EC 2.7.7.64). Catalysed by UDP-sugar pyrophosphorylase: 115738167.
- N-Acetyl-D-galactosamine => N-Acetyl-alpha-D-galactosamine 1-phosphate. N-Acetyl-D-galactosamine + ATP <=> N-Acetyl-alpha-D-galactosamine 1-phosphate + ADP (R08967, EC 2.7.1.157). Catalysed by N-acetylgalactosamine kinase: 115747759.

Modules complete in this genome:
- UDP-Glc biosynthesis, Glc => UDP-Glc (M00549)
- UDP-GlcNAc biosynthesis, eukaryotes, Fru-6P => UDP-GlcNAc (M00892)
- UDP-L-Ara biosynthesis, L-Ala => UDP-L-Ala (M00998)
- UDP-Xyl/L-Ara biosynthesis, UDP-Glc => UDP-Xyl => UDP-L-Ala (M00997)
- UDP-GlcA/GalA biosynthesis, UDP-Glc => UDP-GlcA => UDP-GalA (M00999)
- UDP-GlcA biosynthesis, myo-inositol => GlcA => UDP-GlcA (M00994)
- UDP-GlcNAc biosynthesis, GlcNAc => UDP-GlcNAc (M01003)
- GDP-Man biosynthesis, Man => GDP-Man (M01015)
- GDP-L-Fuc biosynthesis, L-Fuc => GDP-L-Fuc (M01001)
- GDP-Man biosynthesis, Fru-6P => GDP-Man (M01000)
